# RYR2
Organism: Homo sapiens
Modification: phosphorylation
Evidence: text mining, prediction, high-throughput screens or automatic expansion of pathway diagrams; not curated as such by hand; the effect may be indirect
Protein name: Ryanodine receptor 2

Proteins and sites reported downstream:
1. RYR2: Ser2808 [REACH; PMID 32507058]; Ser2814 [REACH; PMID 26695843, 32885578]